Pathway: Tyrosine metabolism - Planococcus halocryophilus
KEGG pathway phc00350
Organism: Planococcus halocryophilus (Prokaryotes > Bacteria > Bacilli > Planococcus)
Projected from a reference pathway through KEGG orthologs, so not all of it need apply to this organism.
Class: Metabolism > Amino acid metabolism

## Reactions
* L-Tyrosine <=> 3-(4-Hydroxyphenyl)pyruvate. L-Tyrosine + 2-Oxoglutarate <=> 3-(4-Hydroxyphenyl)pyruvate + L-Glutamate (R00734, EC 2.6.1.1, 2.6.1.9). Catalysed by aspartate aminotransferase: BBI08_05725; histidinol-phosphate aminotransferase: BBI08_13970.
* Succinate semialdehyde => Succinate. Succinate semialdehyde + NAD+ + H2O <=> Succinate + NADH + H+ (R00713, EC 1.2.1.16). Catalysed by succinate-semialdehyde dehydrogenase / glutarate-semialdehyde dehydrogenase: gabD (BBI08_08115).
* Succinate semialdehyde => Succinate. Succinate semialdehyde + NADP+ + H2O <=> Succinate + NADPH + H+ (R00714, EC 1.2.1.16, 1.2.1.79). Catalysed by succinate-semialdehyde dehydrogenase / glutarate-semialdehyde dehydrogenase: gabD.
* 3,4-Dihydroxyphenylethyleneglycol <=> 3,4-Dihydroxymandelaldehyde. 3,4-Dihydroxyphenylethyleneglycol + NAD+ <=> 3,4-Dihydroxymandelaldehyde + NADH + H+ (R04880, EC 1.1.1.1). Catalysed by S-(hydroxymethyl)glutathione dehydrogenase / alcohol dehydrogenase: BBI08_05200, BBI08_11295.
